Target: Cep135
Organism: Mus musculus (translated from human by orthology)
Identifier: Q6P5D4
Protein name: Centrosomal protein of 135 kDa

Regulation collected from pathway and interaction resources:
1. Ctcf (Transcriptional repressor CTCF) induces transcription of Cep135 [ARACNe-GTEx, DoRothEA-A, ENCODE-proximal, HOCOMOCO, JASPAR, ORegAnno, PAZAR, DoRothEA confidence A; PMID 22951020]
2. Foxp3 (Forkhead box protein P3) regulates transcription of Cep135 [HTRIdb; PMID 20554955]
3. Binding partners, no direction known: Mapre1 [HINT, Wang; PMID 26638075, 35271311]; Smad9 [HPRD, SPIKE; PMID 15231748]; Wrap73 [HINT, IntAct, SPIKE; PMID 17353931, 26496610, 26638075, 33961781, 35709258, 17145710]